# Vesicle trafficking > endocytic trafficking > ESCRT-mediated sorting > ESCRT-III complex

Organism: Solanum tuberosum
Source: MapMan bin assignment (Mercator4 v7, UniTato)

Vesicle trafficking > endocytic trafficking > ESCRT-mediated sorting > ESCRT-III complex > component *(VPS20) (1):
- Soltu.DM.12G003770

Vesicle trafficking > endocytic trafficking > ESCRT-mediated sorting > ESCRT-III complex > component *(VPS32/SNF7) (5):
Soltu.DM.05G014160, Soltu.DM.08G014070, Soltu.DM.04G026840, Soltu.DM.10G022060, Soltu.DM.11G023740

Vesicle trafficking > endocytic trafficking > ESCRT-mediated sorting > ESCRT-III complex > component *(VPS2/CHMP2) (5):
Soltu.DM.02G012670 Soltu.DM.06G001550 Soltu.DM.06G001680 Soltu.DM.06G001900 Soltu.DM.12G026010

Vesicle trafficking > endocytic trafficking > ESCRT-mediated sorting > ESCRT-III complex > component *(VPS24) (2):
- Soltu.DM.06G030220
- Soltu.DM.11G020630

Vesicle trafficking > endocytic trafficking > ESCRT-mediated sorting > ESCRT-III complex > associated component *(VPS46/CHMP1) (3):
- Soltu.DM.03G036090
- Soltu.DM.06G022780
- Soltu.DM.08G011370

Vesicle trafficking > endocytic trafficking > ESCRT-mediated sorting > ESCRT-III complex > associated component *(VPS60) (2):
- Soltu.DM.05G025720
- Soltu.DM.11G007420

Vesicle trafficking > endocytic trafficking > ESCRT-mediated sorting > ESCRT-III complex > associated component *(FREE1) (3):
Soltu.DM.04G036890, Soltu.DM.02G023500, Soltu.DM.02G005690

Vesicle trafficking > endocytic trafficking > ESCRT-mediated sorting > ESCRT-III complex > regulatory component *(PROS) (1):
Soltu.DM.01G030380

Vesicle trafficking > endocytic trafficking > ESCRT-mediated sorting > ESCRT-III complex > regulatory component *(FYVE4) (1):
Soltu.DM.02G019410

Identifier: 22.3.1.3
Parent bin: Vesicle trafficking > endocytic trafficking > ESCRT-mediated sorting
Child terms with annotated genes: Vesicle trafficking > endocytic trafficking > ESCRT-mediated sorting > ESCRT-III complex > component *(VPS20) (1); Vesicle trafficking > endocytic trafficking > ESCRT-mediated sorting > ESCRT-III complex > component *(VPS32/SNF7) (5); Vesicle trafficking > endocytic trafficking > ESCRT-mediated sorting > ESCRT-III complex > component *(VPS2/CHMP2) (5); Vesicle trafficking > endocytic trafficking > ESCRT-mediated sorting > ESCRT-III complex > component *(VPS24) (2); Vesicle trafficking > endocytic trafficking > ESCRT-mediated sorting > ESCRT-III complex > associated component *(VPS46/CHMP1) (3); Vesicle trafficking > endocytic trafficking > ESCRT-mediated sorting > ESCRT-III complex > associated component *(VPS60) (2); Vesicle trafficking > endocytic trafficking > ESCRT-mediated sorting > ESCRT-III complex > associated component *(FREE1) (3); Vesicle trafficking > endocytic trafficking > ESCRT-mediated sorting > ESCRT-III complex > regulatory component *(PROS) (1); Vesicle trafficking > endocytic trafficking > ESCRT-mediated sorting > ESCRT-III complex > regulatory component *(FYVE4) (1)
